# Solute transport > primary active transport

Organism: Oryza sativa ssp. indica
Source: MapMan bin assignment (PLAZA 5.0)

Solute transport > primary active transport > V-type ATPase complex (24):
- OsR498G0100443200.01
- OsR498G0101425200.01
- OsR498G0101518900.01
- OsR498G0101691900.01
- OsR498G0101869700.01
- OsR498G0102276700.01
- OsR498G0102745100.01
- OsR498G0203071300.01
- OsR498G0204088600.01
- OsR498G0205034100.01
- OsR498G0305587100.01
- OsR498G0407530700.01
- OsR498G0407950900.01
- OsR498G0409267500.01
- OsR498G0409363300.01
- OsR498G0509572800.01
- OsR498G0511053100.01
- OsR498G0511447000.01
- OsR498G0612797000.01
- OsR498G0613112200.01
- OsR498G0714536900.01
- OsR498G1018295100.01
- OsR498G1119484400.01
- OsR498G1221019400.01

Solute transport > primary active transport > P-type ATPase superfamily (50):
OsR498G0100658600.01, OsR498G0102667700.01, OsR498G0203061200.01, OsR498G0203065800.01, OsR498G0203078000.01, OsR498G0203152500.01, OsR498G0204938900.01, OsR498G0305068300.01, OsR498G0305134800.01, OsR498G0305321800.01, OsR498G0305418900.01, OsR498G0305699400.01, OsR498G0305859800.01, OsR498G0305860200.01, OsR498G0305893500.01, OsR498G0306563100.01, OsR498G0306830100.01, OsR498G0306989600.01, OsR498G0307168700.01, OsR498G0408239000.01, OsR498G0409055700.01, OsR498G0409237000.01, OsR498G0409413100.01, OsR498G0509556900.01, OsR498G0509621700.01,
OsR498G0510483600.01, OsR498G0510541400.01, OsR498G0510802000.01, OsR498G0511099700.01, OsR498G0511229400.01, OsR498G0611725400.01, OsR498G0612358500.01, OsR498G0612791100.01, OsR498G0613124300.01, OsR498G0613128600.01, OsR498G0613217600.01, OsR498G0613253600.01, OsR498G0713669500.01, OsR498G0713834000.01, OsR498G0815517200.01, OsR498G0815961500.01, OsR498G0816344300.01, OsR498G1018708400.01, OsR498G1018732200.01, OsR498G1119394100.01, OsR498G1120055700.01, OsR498G1120160600.01, OsR498G1220901700.01, OsR498G1221990700.01, OsR498G1222181700.01

Solute transport > primary active transport > ABC superfamily (100):
- OsR498G0916834400.01
- OsR498G0102529000.01
- OsR498G0204581000.01
- OsR498G0101822500.01
- OsR498G0305701100.01
- OsR498G0101819800.01
- OsR498G0917665900.01
- OsR498G0202823800.01
- OsR498G0100427600.01
- OsR498G1119440800.01
- OsR498G1221706000.01
- OsR498G0408776100.01
- OsR498G1018800500.01
- OsR498G0305693600.01
- OsR498G1221188800.01
- OsR498G0612565500.01
- OsR498G0917179000.01
- OsR498G0917175800.01
- OsR498G1120425000.01
- OsR498G0203440600.01
- OsR498G0714022900.01
- OsR498G0409545600.01
- OsR498G0101176700.01
- OsR498G0511287900.01
- OsR498G0714249900.01
- OsR498G0203129800.01
- OsR498G0100920800.01
- OsR498G0511287500.01
- OsR498G0307065300.01
- OsR498G0100880900.01
- OsR498G0101515200.01
- OsR498G0409295200.01
- OsR498G0815268500.01
- OsR498G0203129600.01
- OsR498G0100246500.01
- OsR498G0510747200.01
- OsR498G0509618600.01
- OsR498G0612746800.01
- OsR498G0203559000.01
- OsR498G0305254600.01
- OsR498G0203571800.01
- OsR498G0611737500.01
- OsR498G0510052200.01
- OsR498G0612914900.01
- OsR498G1221377600.01
- OsR498G0917665300.01
- OsR498G0816026900.01
- OsR498G0100712200.01
- OsR498G0101118200.01
- OsR498G0101514000.01
- OsR498G0816026500.01
- OsR498G0305215500.01
- OsR498G0917178000.01
- OsR498G0816563700.01
- OsR498G0408940900.01
- OsR498G0815205300.01
- OsR498G0409358600.01
- OsR498G1220782600.01
- OsR498G0101542000.01
- OsR498G1221885500.01
- OsR498G0509577000.01
- OsR498G0409181900.01
- OsR498G0101922300.01
- OsR498G0612857000.01
- OsR498G1221382800.01
- OsR498G0509618900.01
- OsR498G0917245500.01
- OsR498G0611660200.01
- OsR498G0611556400.01
- OsR498G0815975800.01
- OsR498G1119927600.01
- OsR498G0409182300.01
- OsR498G0203203700.01
- OsR498G1018375100.01
- OsR498G0102288300.01
- OsR498G0613349200.01
- OsR498G0100071400.01
- OsR498G0407734600.01
- OsR498G0102756700.01
- OsR498G0816623900.01
- OsR498G0101819100.01
- OsR498G0101919800.01
- OsR498G1220781400.01
- OsR498G0102788600.01
- OsR498G0407734200.01
- OsR498G0203983400.01
- OsR498G0203442200.01
- OsR498G0407698800.01
- OsR498G0509696100.01
- OsR498G0101514400.01
- OsR498G0102556000.01
- OsR498G0816026400.01
- OsR498G0509927900.01
- OsR498G1018972100.01
- OsR498G0714454900.01
- OsR498G0203130400.01
- OsR498G0101178700.01
- OsR498G0203195500.01
- OsR498G0100261800.01
- OsR498G0101517800.01

Solute transport > primary active transport > VHP PPase family (7):
- OsR498G0203106600.01
- OsR498G0204959400.01
- OsR498G0613050500.01
- OsR498G0100861300.01
- OsR498G0611716100.01
- OsR498G0204019400.01
- OsR498G0509774400.01

Identifier: 24.1
Parent bin: Solute transport
Child terms with annotated genes: Solute transport > primary active transport > V-type ATPase complex (24); Solute transport > primary active transport > P-type ATPase superfamily (50); Solute transport > primary active transport > ABC superfamily (100); Solute transport > primary active transport > VHP PPase family (7)
